Biotin biosynthesis in Croceicoccus marinus E4A9

Genome GCF_001661675.2 (Alphaproteobacteria); 7 of 8 orthologous groups present.

- UbiE, Ubiquinone/menaquinone biosynthesis C-methylase UbiE/MenG (COG2226): A9D14_RS05220 (WP_232468876.1, 250 aa), A9D14_RS06375 (WP_066844175.1, 263 aa), A9D14_RS12245 (WP_066846873.1, 350 aa), A9D14_RS14005 (WP_232468626.1, 275 aa), A9D14_RS14205 (WP_066847719.1, 249 aa), A9D14_RS19055 (WP_269769237.1, 78 aa)
- CypX, Cytochrome P450 (COG2124; EC 1.14.14.46): A9D14_RS14475 (WP_066850644.1, 433 aa), A9D14_RS14535 (WP_066849446.1, 432 aa), A9D14_RS14545 (WP_232469046.1, 403 aa), A9D14_RS14940 (WP_066849666.1, 407 aa), A9D14_RS15130 (WP_066849766.1, 407 aa), A9D14_RS15910 (WP_066850112.1, 394 aa), A9D14_RS16370 (WP_066850324.1, 401 aa), A9D14_RS18855 (WP_232469158.1, 387 aa)
- BioF, 7-keto-8-aminopelargonate synthetase (COG0156; EC 2.3.1.47): A9D14_RS00485 (WP_066842042.1, 422 aa), A9D14_RS02295 (WP_066842610.1, 406 aa), A9D14_RS13995 (WP_066847639.1, 385 aa)
- BioA, Adenosylmethionine-8-amino-7-oxononanoate aminotransferase (COG0161; EC 2.6.1.62): A9D14_RS14015 (WP_066847646.1, 416 aa)
- BioD, Dethiobiotin synthetase (COG0132; EC 6.3.3.3): A9D14_RS14010 (WP_066849302.1, 213 aa)
- BioB, Biotin synthase (COG0502; EC 2.8.1.6): A9D14_RS02390 (WP_066842646.1, 342 aa)
- BirA2, Biotin-protein ligase (COG0340; EC 6.3.4.15): A9D14_RS05330 (WP_066843666.1, 250 aa)
Not found in this genome: BioW (COG1424)
